Ubiquinone and other terpenoid-quinone biosynthesis - Luteibacter sp. E-22
KEGG pathway luz00130
Organism: Luteibacter sp. E-22 (Prokaryotes > Bacteria > other Gammaproteobacteria > Luteibacter)
Genes are placed on KEGG's reference pathway by orthology. The organism may not use every step.
Only part of this genome's gene assignments is listed here.
Class: Metabolism > Metabolism of cofactors and vitamins

Reactions:
Phylloquinone => Phylloquinol. Phylloquinone + NADH + H+ <=> Phylloquinol + NAD+ (R03816, EC 1.6.5.2). Catalysed by NAD(P)H dehydrogenase (quinone): wrbA (ACN9M2_15740).
Menaquinone => Menaquinol. Menaquinone + H+ + NADH <=> Menaquinol + NAD+ (R02964, EC 1.6.5.2). Catalysed by NAD(P)H dehydrogenase (quinone): wrbA.
